MapMan bin: Vesicle trafficking > post-Golgi trafficking > vesicle tethering > RAB-GTPase guanyl-nucleotide exchange > RAB-H1 GTPase nucleotide exchange factor (LOT)
Species: Tripterygium wilfordii
Database: MapMan bin assignment (PLAZA 5.0)
Identifier: 22.3.4.3.1
Parent bin: Vesicle trafficking > post-Golgi trafficking > vesicle tethering > RAB-GTPase guanyl-nucleotide exchange

Genes assigned to this bin (2):
- TWI53G0531
- TWI74G0160
